# RNA biosynthesis > transcriptional regulation > transcription factor (SAP)

Organism: Tarenaya hassleriana
Source: MapMan bin assignment (PLAZA 5.0)

Genes assigned to this bin (1):
- THA.LOC104815437

Identifier: 15.5.46
Parent bin: RNA biosynthesis > transcriptional regulation
